# Arginine and proline metabolism - Longicatena caecimuris
KEGG pathway lcg00330
Organism: Longicatena caecimuris (Prokaryotes > Bacteria > other Bacillota > Longicatena)
Derived from the reference map by orthology, which does not show that the pathway is active here.
Class: Metabolism > Amino acid metabolism

## Proline biosynthesis, glutamate => proline (module M00015, complete in this genome)
(1) L-Glutamate => L-Glutamyl 5-phosphate. ATP + L-Glutamate <=> ADP + L-Glutamyl 5-phosphate (R00239, EC 2.7.2.11). Catalysed by glutamate 5-kinase: proB (L3BBH23_09890).
(2) L-Glutamyl 5-phosphate => L-Glutamate 5-semialdehyde. L-Glutamate 5-semialdehyde + Orthophosphate + NADP+ <=> L-Glutamyl 5-phosphate + NADPH + H+ (R03313, EC 1.2.1.41). Catalysed by glutamate-5-semialdehyde dehydrogenase: proA (L3BBH23_09880).
(3) L-Glutamate 5-semialdehyde <=> (S)-1-Pyrroline-5-carboxylate. L-Glutamate 5-semialdehyde <=> (S)-1-Pyrroline-5-carboxylate + H2O (R03314). Non-enzymatic.
(4) (S)-1-Pyrroline-5-carboxylate <=> L-Proline. L-Proline + NADP+ <=> (S)-1-Pyrroline-5-carboxylate + NADPH + H+ (R01251, EC 1.5.1.2). Catalysed by pyrroline-5-carboxylate reductase: proC (L3BBH23_26950).

## Further reactions
  N4-Acetylaminobutanal => 4-Acetamidobutanoate. N4-Acetylaminobutanal + NAD+ + H2O <=> 4-Acetamidobutanoate + NADH + H+ (R05050, EC 1.2.1.3). Catalysed by aldehyde dehydrogenase (NAD+): L3BBH23_18570.
  (S)-1-Pyrroline-5-carboxylate <=> L-Proline. L-Proline + NAD+ <=> (S)-1-Pyrroline-5-carboxylate + NADH + H+ (R01248, EC 1.5.1.2). Catalysed by pyrroline-5-carboxylate reductase: proC.
  4-Aminobutyraldehyde => 4-Aminobutanoate. 4-Aminobutyraldehyde + NADP+ + H2O <=> 4-Aminobutanoate + NADPH + H+ (R01986, EC 1.2.1.3). Catalysed by aldehyde dehydrogenase (NAD+): L3BBH23_18570.
  4-Aminobutyraldehyde => 4-Aminobutanoate. 4-Aminobutyraldehyde + NAD+ + H2O <=> 4-Aminobutanoate + NADH + H+ (R02549, EC 1.2.1.3). Catalysed by aldehyde dehydrogenase (NAD+): L3BBH23_18570.
  Putrescine => N-Acetylputrescine. Acetyl-CoA + Putrescine <=> CoA + N-Acetylputrescine (R01154, EC 2.3.1.57). Catalysed by diamine N-acetyltransferase: L3BBH23_11950.
  L-1-Pyrroline-3-hydroxy-5-carboxylate => Hydroxyproline. Hydroxyproline + NAD+ <=> L-1-Pyrroline-3-hydroxy-5-carboxylate + NADH + H+ (R03291, EC 1.5.1.2). Catalysed by pyrroline-5-carboxylate reductase: proC.
  L-1-Pyrroline-3-hydroxy-5-carboxylate => Hydroxyproline. Hydroxyproline + NADP+ <=> L-1-Pyrroline-3-hydroxy-5-carboxylate + NADPH + H+ (R03293, EC 1.5.1.2). Catalysed by pyrroline-5-carboxylate reductase: proC.

## Modules complete in this genome
  Proline biosynthesis, glutamate => proline (M00015)
